Organism: Mus musculus (translated from human by orthology)

Regulation collected from pathway and interaction resources:
- Signalling regulators without a cited paper, each activates [this gene product]: Hmgb1 [Wang]
- Sox9 (Transcription factor SOX-9) induces transcription of [this gene product] [ExTRI, HOCOMOCO, NTNU.Curated, Pavlidis2021, TRRUST, DoRothEA confidence A; PMID 10320524, 12783851, 15722556, 23727861]
- Nono (Non-POU domain-containing octamer-binding protein) induces transcription of [this gene product] [TRRUST; PMID 23672612, 24349210]
- Sox10 (Transcription factor SOX-10) induces transcription of [this gene product] [ExTRI, TRRUST, DoRothEA confidence D; PMID 12783851, 24608986]
- Hmga2 (High mobility group protein HMGI-C) represses transcription of [this gene product] [TFactS; PMID 17914116]
- Rela (Transcription factor p65) induces transcription of [this gene product] [HTRI, HTRIdb, JASPAR, DoRothEA confidence C; PMID 12665595]
- Ybx1 (Y-box-binding protein 1) induces transcription of [this gene product] [TRRUST, DoRothEA confidence D; PMID 23672612]
- Zbtb7a (Zinc finger and BTB domain-containing protein 7A) represses transcription of [this gene product] [NTNU.Curated; PMID 23727861]

Target: Mia
Identifier: Q61865
Protein name: Melanoma-derived growth regulatory protein